L-isoleucine biosynthesis in Natronobacterium lacisalsi AJ5

Class: Amino-acid biosynthesis. Proteins placed by automatic annotation (unreviewed entries).

Sub-pathway: L-isoleucine from 2-oxobutanoate
Step 1 of 4: acetolactate synthase (EC 2.2.1.6). Genes: C445_17489 (M0L9L6)
  2 pyruvate + H(+) = (2S)-2-acetolactate + CO2 [RHEA:25249]
Step 2 of 4: ketol-acid reductoisomerase (NADP(+)) (EC 1.1.1.86); ketol-acid reductoisomerase [NAD(P)(+)] (EC 1.1.1.383); ketol-acid reductoisomerase (NAD(+)) (EC 1.1.1.382). Genes: ilvC (C445_17479, M0L6D4)
  (2R)-2,3-dihydroxy-3-methylbutanoate + NADP(+) = (2S)-2-acetolactate + NADPH + H(+) [RHEA:22068]
  (2R,3R)-2,3-dihydroxy-3-methylpentanoate + NADP(+) = (S)-2-ethyl-2-hydroxy-3-oxobutanoate + NADPH + H(+) [RHEA:13493]
  (2R)-2,3-dihydroxy-3-methylbutanoate + NAD(+) = (2S)-2-acetolactate + NADH + H(+) [RHEA:30627]
Step 3 of 4: dihydroxy-acid dehydratase (EC 4.2.1.9). Genes: ilvD (C445_10072, M0LJ42)
  (2R)-2,3-dihydroxy-3-methylbutanoate = 3-methyl-2-oxobutanoate + H2O [RHEA:24809]
  (2R,3R)-2,3-dihydroxy-3-methylpentanoate = (S)-3-methyl-2-oxopentanoate + H2O [RHEA:27694]
Step 4 of 4: branched-chain-amino-acid transaminase (EC 2.6.1.42). Genes: ilvE (C445_17756, M0L7R4)
  L-leucine + 2-oxoglutarate = 4-methyl-2-oxopentanoate + L-glutamate [RHEA:18321]
  L-valine + 2-oxoglutarate = 3-methyl-2-oxobutanoate + L-glutamate [RHEA:24813]
  L-isoleucine + 2-oxoglutarate = (S)-3-methyl-2-oxopentanoate + L-glutamate [RHEA:24801]

Not placed at a step:
Other members. Genes: C445_17484 (M0L7U2), C445_02041 (M0LXC5)
